One subsystem of AGORA2 Staphylococcus cohnii subsp cohnii 532, a genome-scale metabolic model of Staphylococcus cohnii subsp cohnii 532, version 2.01: 10 reactions and 10 genes.

reaction | equation | compartment | EC | gene rule | PMID
3-deoxy-D-arabino-heptulosonate 7-phosphate synthetase | D-Erythrose 4-phosphate + H2O + Phosphoenolpyruvate → 2-Dehydro-3-deoxy-D-arabino-heptonate 7-phosphate + phosphate | cytosol | 4.1.2.15 | Staphylococcus_cohnii_subsp_cohnii_532__.RAST.CDS.1505 and unknown genes | -
3-dehydroquinate synthase | 2-Dehydro-3-deoxy-D-arabino-heptonate 7-phosphate → 3-Dehydroquinate + phosphate | cytosol | 4.2.3.4 | Staphylococcus_cohnii_subsp_cohnii_532__.RAST.CDS.1866 | -
3-dehydroquinate dehydratase, irreversible | 3-Dehydroquinate → 3-Dehydroshikimate + H2O | cytosol | 4.2.1.10 | Staphylococcus_cohnii_subsp_cohnii_532__.RAST.CDS.531 | -
shikimate dehydrogenase | 3-Dehydroshikimate + H+ + NADPH ⇌ NADP+ + Shikimate | cytosol | 1.1.1.25 | Staphylococcus_cohnii_subsp_cohnii_532__.RAST.CDS.1747 | -
shikimate kinase | ATP + Shikimate → ADP + H+ + Shikimate 5-phosphate | cytosol | 2.7.1.71 | Staphylococcus_cohnii_subsp_cohnii_532__.RAST.CDS.1805 | -
3-phosphoshikimate 1-carboxyvinyltransferase | Phosphoenolpyruvate + Shikimate 5-phosphate ⇌ 5-O-(1-Carboxyvinyl)-3-phosphoshikimate + phosphate | cytosol | 2.5.1.19 | Staphylococcus_cohnii_subsp_cohnii_532__.RAST.CDS.1867 | -
chorismate synthase | 5-O-(1-Carboxyvinyl)-3-phosphoshikimate → chorismate + phosphate | cytosol | 4.2.3.5 | Staphylococcus_cohnii_subsp_cohnii_532__.RAST.CDS.1865 | -
L-arogenate:2-oxoglutarate aminotransferase | L-Arogenate + Oxaloacetate ⇌ L-aspartate + Prephenate | cytosol | 2.6.1.57 | Staphylococcus_cohnii_subsp_cohnii_532__.RAST.CDS.428 | -
prephenate dehydratase | H+ + Prephenate → CO2 + H2O + keto-phenylpyruvate | cytosol | 4.2.1.51 | Staphylococcus_cohnii_subsp_cohnii_532__.RAST.CDS.2608 | -
Phenylalanine Transaminase | 2-Oxoglutarate + L-phenylalanine ⇌ L-glutamate + keto-phenylpyruvate | cytosol | 2.6.1.1, 2.6.1.42, 2.6.1.5, 2.6.1.57, 2.6.1.58, 2.6.1.9 | Staphylococcus_cohnii_subsp_cohnii_532__.RAST.CDS.428 and Staphylococcus_cohnii_subsp_cohnii_532__.RAST.CDS.1997 | -

Subsystem: Phenylalanine metabolism